Organism: Amborella trichopoda
Source: MapMan bin assignment (PLAZA 5.0)

MRE11-RAD50-NBS1 (MRN) complex (3):
ATR0561G148, ATR0618G008, ATR0693G020

Regulatory protein for RAD50 nuclear import (2):
ATR1154G026, ATR1154G038

SsDNA endonuclease (1):
ATR0824G264

MapMan bin: Cell cycle organisation > mitosis and meiosis > meiotic recombination > meiotic double strand break processing
Identifier: 13.3.5.3
Parent bin: Cell cycle organisation > mitosis and meiosis > meiotic recombination
Child terms with annotated genes: Cell cycle organisation > mitosis and meiosis > meiotic recombination > meiotic double strand break processing > MRE11-RAD50-NBS1 (MRN) complex (3); Cell cycle organisation > mitosis and meiosis > meiotic recombination > meiotic double strand break processing > regulatory protein for RAD50 nuclear import (PHS1) (2); Cell cycle organisation > mitosis and meiosis > meiotic recombination > meiotic double strand break processing > ssDNA endonuclease (COM1/SAE2) (1)
